UMP biosynthesis via de novo pathway in Rhizobium oryziradicis

Class: Pyrimidine metabolism. Proteins placed by automatic annotation (unreviewed entries).

Sub-pathway: (S)-dihydroorotate from bicarbonate
Step 1 of 3: carbamoyl-phosphate synthase (glutamine-hydrolyzing) (EC 6.3.5.5); glutaminase (EC 3.5.1.2). Genes: carA (BJF95_07705, A0A1Q8ZQT0)
  hydrogencarbonate + L-glutamine + 2 ATP + H2O = carbamoyl phosphate + L-glutamate + 2 ADP + phosphate + 2 H(+) [RHEA:18633]
  L-glutamine + H2O = L-glutamate + NH4(+) [RHEA:15889]
Step 1 of 3: carbamoyl-phosphate synthase (glutamine-hydrolyzing) (EC 6.3.5.5); carbamoyl-phosphate synthase (ammonia) (EC 6.3.4.16). Genes: carB (BJF95_07670, A0A1Q8ZQQ8)
  hydrogencarbonate + L-glutamine + 2 ATP + H2O = carbamoyl phosphate + L-glutamate + 2 ADP + phosphate + 2 H(+) [RHEA:18633]
  hydrogencarbonate + NH4(+) + 2 ATP = carbamoyl phosphate + 2 ADP + phosphate + 2 H(+) [RHEA:18029]
Step 2 of 3: aspartate carbamoyltransferase (EC 2.1.3.2). Genes: pyrB (BJF95_20375, A0A1Q8ZN07)
  carbamoyl phosphate + L-aspartate = N-carbamoyl-L-aspartate + phosphate + H(+) [RHEA:20013]
Step 3 of 3: dihydroorotase (EC 3.5.2.3). Genes: pyrC (BJF95_17360, A0A1Q8ZSN6)
  (S)-dihydroorotate + H2O = N-carbamoyl-L-aspartate + H(+) [RHEA:24296]

Sub-pathway: orotate from (S)-dihydroorotate (quinone route)
Step 1 of 1: dihydroorotate dehydrogenase (quinone) (EC 1.3.5.2). Genes: pyrD (BJF95_17155, A0A1Q8ZT15)
  (S)-dihydroorotate + a quinone = orotate + a quinol [RHEA:30187]

Sub-pathway: UMP from orotate
Step 1 of 2: orotate phosphoribosyltransferase (EC 2.4.2.10). Genes: pyrE (BJF95_17370, A0A1Q8ZSP3)
  orotidine 5'-phosphate + diphosphate = orotate + 5-phospho-alpha-D-ribose 1-diphosphate [RHEA:10380]
Step 2 of 2: orotidine-5'-phosphate decarboxylase (EC 4.1.1.23). Genes: BJF95_20520 (A0A1Q8ZN99), pyrF (BJF95_17890, A0A1Q8ZSZ7)
  orotidine 5'-phosphate + H(+) = UMP + CO2 [RHEA:11596]
